Pathway: Biotin metabolism - Corynebacterium frankenforstense
KEGG pathway cfk00780
Organism: Corynebacterium frankenforstense (Prokaryotes > Bacteria > Actinomycetota > Corynebacterium)
Genes are placed on KEGG's reference pathway by orthology. The organism may not use every step.
Class: Metabolism > Metabolism of cofactors and vitamins

Biotin (vitamin H or vitamin B7) is the essential cofactor of biotin-dependent carboxylases, such as pyruvate carboxylase and acetyl-CoA carboxylase. Mammals cannot synthesize biotin, while in bacteria, fungi, and plants it is synthesized from pimelate thioester through different pathways. In E. coli and many organisms, pimelate thioester is derived from malonyl-ACP. The pathway starts with the methylation to malonyl-ACP methyl ester, followed by the fatty acid chain elongation cycle to form pimeloyl-ACP methyl ester, which is then demethylated to form pimeloyl-ACP. Pimeloyl-ACP is converted to biotin through the final four steps in the biotin bicyclic ring assembly, which are conserved among biotin-producing organisms. In B. subtilis, biotin is derived from pimeloyl-ACP formed by oxidative cleavage of long-chain acyl-ACPs. Some bacteria synthesize biotin from pimeloyl-CoA derived from pimelate. Biotin is covalently attached to biotin-dependent carboxylase by biotin protein ligase, also known as holocarboxylase synthase in mammals, to form an active holocarboxylase. After degradation of the biotinylated carboxylase into biocytin, it is further degraded by biotinidase to release free biotin, which is recycled in holocarboxylase synthesis. Biotin is catabolized by beta-oxidation of the valeric acid side chain or oxidation of sulfur in the heterocyclic ring.

## Biotin biosynthesis, pimeloyl-ACP/CoA => biotin (module M00123, partly present)
Step 1: Pimeloyl-[acyl-carrier protein] => 8-Amino-7-oxononanoate. Reaction R10124. No gene is listed for this step.
Step 2: New starting compound: Pimeloyl-CoA => 8-Amino-7-oxononanoate. Reaction R03210. No gene is listed for this step.
Step 3: 8-Amino-7-oxononanoate => 7,8-Diaminononanoate. S-Adenosyl-L-methionine + 8-Amino-7-oxononanoate <=> S-Adenosyl-4-methylthio-2-oxobutanoate + 7,8-Diaminononanoate (R03231, EC 2.6.1.62). Catalysed by adenosylmethionine---8-amino-7-oxononanoate aminotransferase: CFRA_05955.
Step 4: 7,8-Diaminononanoate => Dethiobiotin. ATP + 7,8-Diaminononanoate + CO2 <=> ADP + Orthophosphate + Dethiobiotin (R03182, EC 6.3.3.3). Catalysed by dethiobiotin synthetase: CFRA_05960.
Step 5: Dethiobiotin => Biotin. Dethiobiotin + Sulfur donor + 2 S-Adenosyl-L-methionine + 2 e- + 2 H+ <=> Biotin + 2 L-Methionine + 2 5'-Deoxyadenosine (R01078, EC 2.8.1.6). Catalysed by biotin synthase: CFRA_00245.

## Further reactions
- 3-Ketoglutaryl-[acp] methyl ester => 3-Hydroxyglutaryl-[acp] methyl ester. 3-Ketoglutaryl-[acp] methyl ester + NADPH + H+ <=> 3-Hydroxyglutaryl-[acp] methyl ester + NADP+ (R10116, EC 1.1.1.100). Catalysed by 3-oxoacyl-[acyl-carrier protein] reductase: fabG (CFRA_00735), fabG (CFRA_02885), CFRA_09200.
- 3-Ketopimeloyl-[acp] methyl ester => 3-Hydroxypimeloyl-[acp] methyl ester. 3-Ketopimeloyl-[acp] methyl ester + NADPH + H+ <=> 3-Hydroxypimeloyl-[acp] methyl ester + NADP+ (R10120, EC 1.1.1.100). Catalysed by 3-oxoacyl-[acyl-carrier protein] reductase: fabG, CFRA_09200.
- 8-Amino-7-(carboxyamino)nonanoate => Dethiobiotin. 8-Amino-7-(carboxyamino)nonanoate + ATP <=> Dethiobiotin + ADP + Orthophosphate (R12934, EC 6.3.3.3). Catalysed by dethiobiotin synthetase: CFRA_05960.
- Biotin => Biotinyl-5'-AMP. ATP + Biotin <=> Diphosphate + Biotinyl-5'-AMP (R01074, EC 6.3.4.15). Catalysed by BirA family transcriptional regulator, biotin operon repressor / biotin---[acetyl-CoA-carboxylase] ligase: CFRA_02850.
- Biotinyl-5'-AMP => Holo-[carboxylase]. Biotinyl-5'-AMP + Apo-[carboxylase] <=> AMP + Holo-[carboxylase] (R05145, EC 6.3.4.15). Catalysed by BirA family transcriptional regulator, biotin operon repressor / biotin---[acetyl-CoA-carboxylase] ligase: CFRA_02850.
